UDP-N-acetyl-alpha-D-glucosamine biosynthesis in Planococcus glaciei

Class: Nucleotide-sugar biosynthesis. Proteins placed by automatic annotation (unreviewed entries).

Sub-pathway: UDP-N-acetyl-alpha-D-glucosamine from N-acetyl-alpha-D-glucosamine 1-phosphate
Step 1 of 1: UDP-N-acetylglucosamine diphosphorylase (EC 2.7.7.23); glucosamine-1-phosphate N-acetyltransferase (EC 2.3.1.157). Genes: glmU (HF394_07180, A0A7H8Q996)
  N-acetyl-alpha-D-glucosamine 1-phosphate + UTP + H(+) = UDP-N-acetyl-alpha-D-glucosamine + diphosphate [RHEA:13509]
  alpha-D-glucosamine 1-phosphate + acetyl-CoA = N-acetyl-alpha-D-glucosamine 1-phosphate + CoA + H(+) [RHEA:13725]
